AMP biosynthesis via salvage pathway in Martelella mediterranea DSM 17316

Class: Purine metabolism. Proteins placed by automatic annotation (unreviewed entries).

Sub-pathway: AMP from ADP
Step 1 of 1: adenylate kinase (EC 2.7.4.3). Genes: adk (Mame_03959, A0A1U9Z6L0)
  AMP + ATP = 2 ADP [RHEA:12973]

Sub-pathway: AMP from adenine
Step 1 of 1: adenine phosphoribosyltransferase (EC 2.4.2.7). Genes: apt (Mame_04054, A0A1U9Z6Q7)
  AMP + diphosphate = 5-phospho-alpha-D-ribose 1-diphosphate + adenine [RHEA:16609]
